A KEGG organism pathway
Organism: Aspergillus clavatus (Eukaryotes > Fungi > Ascomycetes > Eurotiomycetes)
Projected from a reference pathway through KEGG orthologs, so not all of it need apply to this organism.

## Reaction sequence 1
Step 1: Pyruvate + Thiamin diphosphate => 2-(alpha-Hydroxyethyl)thiamine diphosphate. Pyruvate + Thiamin diphosphate <=> 2-(alpha-Hydroxyethyl)thiamine diphosphate + CO2 (R00014, EC 1.2.4.1). Catalysed by pyruvate dehydrogenase E1 component subunit alpha: ACLA_027590, ACLA_089770; pyruvate dehydrogenase E1 component subunit beta: ACLA_060620.
Step 2: 2-(alpha-Hydroxyethyl)thiamine diphosphate + Enzyme N6-(lipoyl)lysine <=> [Dihydrolipoyllysine-residue acetyltransferase] S-acetyldihydrolipoyllysine + Thiamin diphosphate (R03270, EC 1.2.4.1). Catalysed by pyruvate dehydrogenase E1 component subunit alpha: ACLA_027590, ACLA_089770; pyruvate dehydrogenase E1 component subunit beta: ACLA_060620.
Step 3: [Dihydrolipoyllysine-residue acetyltransferase] S-acetyldihydrolipoyllysine <=> Acetyl-CoA + Enzyme N6-(dihydrolipoyl)lysine. Acetyl-CoA + Enzyme N6-(dihydrolipoyl)lysine <=> CoA + [Dihydrolipoyllysine-residue acetyltransferase] S-acetyldihydrolipoyllysine (R02569, EC 2.3.1.12). Catalysed by pyruvate dehydrogenase E2 component (dihydrolipoyllysine-residue acetyltransferase): ACLA_007420.
Alternative to steps 1-3: Pyruvate => Acetyl-CoA. Pyruvate + CoA + NAD+ <=> Acetyl-CoA + CO2 + NADH + H+ (R00209, EC 1.2.1.104). Catalysed by pyruvate dehydrogenase E1 component subunit alpha: ACLA_027590, ACLA_089770; pyruvate dehydrogenase E1 component subunit beta: ACLA_060620; dihydrolipoyl dehydrogenase: ACLA_092730; pyruvate dehydrogenase E2 component (dihydrolipoyllysine-residue acetyltransferase): ACLA_007420.
Step 4: Enzyme N6-(dihydrolipoyl)lysine <=> Enzyme N6-(lipoyl)lysine. Enzyme N6-(dihydrolipoyl)lysine + NAD+ <=> Enzyme N6-(lipoyl)lysine + NADH + H+ (R07618, EC 1.8.1.4). Catalysed by dihydrolipoyl dehydrogenase: ACLA_092730.

## Further reactions
(S)-Malate <=> Pyruvate + CO2. (S)-Malate + NADP+ <=> Pyruvate + CO2 + NADPH + H+ (R00216, EC 1.1.1.40). Catalysed by malate dehydrogenase (oxaloacetate-decarboxylating)(NADP+): ACLA_080110.
Acetyl phosphate <=> Acetate. ATP + Acetate <=> ADP + Acetyl phosphate (R00315, EC 2.7.2.1). Catalysed by acetate kinase: ACLA_038680.
Oxaloacetate <=> (S)-Malate. (S)-Malate + NAD+ <=> Oxaloacetate + NADH + H+ (R00342, EC 1.1.1.37). Catalysed by malate dehydrogenase: ACLA_007430, ACLA_095320.
Pyruvate <=> Phosphoenolpyruvate. ATP + Pyruvate + H2O <=> AMP + Phosphoenolpyruvate + Orthophosphate (R00199, EC 2.7.9.2). Catalysed by pyruvate, water dikinase: ACLA_004380.
Phosphoenolpyruvate => Pyruvate. ATP + Pyruvate <=> ADP + Phosphoenolpyruvate (R00200, EC 2.7.1.40). Catalysed by pyruvate kinase: ACLA_081610.
Acetyl phosphate => Acetate. Acetyl phosphate + H2O <=> Acetate + Orthophosphate (R00317, EC 3.6.1.7). Catalysed by acylphosphatase: ACLA_089600.
Acetyl-CoA => Acetate. Acetyl-CoA + H2O <=> CoA + Acetate (R00227, EC 3.1.2.1). Catalysed by acetyl-CoA hydrolase: ACLA_058990.
Acetate <=> Acetyl adenylate. ATP + Acetate <=> Diphosphate + Acetyl adenylate (R00316, EC 6.2.1.1). Catalysed by acetyl-CoA synthetase: ACLA_050180.
Acetyl adenylate <=> Acetyl-CoA. Acetyl adenylate + CoA <=> AMP + Acetyl-CoA (R00236, EC 6.2.1.1). Catalysed by acetyl-CoA synthetase: ACLA_050180.
Acetyl-CoA => Acetoacetyl-CoA. 2 Acetyl-CoA <=> CoA + Acetoacetyl-CoA (R00238, EC 2.3.1.9). Catalysed by acetyl-CoA C-acetyltransferase: ACLA_057330, ACLA_087310.
Acetyl-CoA => (R)-2-Hydroxybutane-1,2,4-tricarboxylate. Acetyl-CoA + H2O + 2-Oxoglutarate <=> (R)-2-Hydroxybutane-1,2,4-tricarboxylate + CoA (R00271, EC 2.3.3.14). Catalysed by homocitrate synthase: ACLA_049660.
Acetyl-CoA => (S)-Malate. (S)-Malate + CoA <=> Acetyl-CoA + H2O + Glyoxylate (R00472, EC 2.3.3.9). Catalysed by malate synthase: ACLA_097020.
(S)-Malate <=> Pyruvate. (S)-Malate + NAD+ <=> Pyruvate + CO2 + NADH + H+ (R00214, EC 1.1.1.38). Catalysed by malate dehydrogenase (oxaloacetate-decarboxylating): ACLA_065100.
Pyruvate => Oxaloacetate. ATP + Pyruvate + HCO3- <=> ADP + Orthophosphate + Oxaloacetate (R00344, EC 6.4.1.1). Catalysed by pyruvate carboxylase: ACLA_047070.
Acetyl-CoA => Malonyl-CoA. ATP + Acetyl-CoA + HCO3- <=> ADP + Orthophosphate + Malonyl-CoA (R00742, EC 6.4.1.2). Catalysed by acetyl-CoA carboxylase / biotin carboxylase 1: ACLA_080540.
Acetyl-CoA => alpha-Isopropylmalate. alpha-Isopropylmalate + CoA <=> Acetyl-CoA + 3-Methyl-2-oxobutanoic acid + H2O (R01213, EC 2.3.3.13). Catalysed by 2-isopropylmalate synthase: ACLA_020350.
(R)-Lactate => Pyruvate. (R)-Lactate + 2 Ferricytochrome c <=> Pyruvate + 2 Ferrocytochrome c + 2 H+ (R00197, EC 1.1.2.4). Catalysed by D-lactate dehydrogenase (cytochrome): ACLA_034780, ACLA_064990, ACLA_067120.
Pyruvate => (R)-Lactate. Pyruvate + (R)-2-Hydroxyglutarate <=> (R)-Lactate + 2-Oxoglutarate (R11593, EC 1.1.99.40). Catalysed by (R)-2-hydroxyglutarate---pyruvate transhydrogenase: ACLA_003010.
(R)-Lactate <=> Pyruvate. (R)-Lactate + NAD+ <=> Pyruvate + NADH + H+ (R00704, EC 1.1.1.28). Catalysed by D-lactate dehydrogenase: ACLA_018480.
Oxaloacetate <=> Phosphoenolpyruvate. ATP + Oxaloacetate <=> ADP + Phosphoenolpyruvate + CO2 (R00341, EC 4.1.1.49). Catalysed by phosphoenolpyruvate carboxykinase (ATP): ACLA_081870.
Phosphoenolpyruvate => Pyruvate. Nucleoside triphosphate + Pyruvate <=> NDP + Phosphoenolpyruvate (R02320, EC 2.7.1.40). Catalysed by pyruvate kinase: ACLA_081610.
(S)-Malate <=> Fumarate. (S)-Malate <=> Fumarate + H2O (R01082, EC 4.2.1.2). Catalysed by fumarate hydratase, class II: ACLA_098000.
(S)-Lactate => Pyruvate. (S)-Lactate + 2 Ferricytochrome c <=> Pyruvate + 2 Ferrocytochrome c + 2 H+ (R00196, EC 1.1.2.3). Catalysed by L-lactate dehydrogenase (cytochrome): ACLA_046320, ACLA_055500.
(S)-Lactate => Acetate. (S)-Lactate + Oxygen <=> Acetate + CO2 + H2O (R00319, EC 1.13.12.4). Catalysed by lactate 2-monooxygenase: ACLA_059400, ACLA_097750.
(S)-Lactate <=> Pyruvate. (S)-Lactate + NAD+ <=> Pyruvate + NADH + H+ (R00703, EC 1.1.1.27). Catalysed by L-lactate dehydrogenase: ACLA_004370.
Ethanol <=> Acetaldehyde. Ethanol + NADP+ <=> Acetaldehyde + NADPH + H+ (R00746, EC 1.1.1.2). Catalysed by alcohol dehydrogenase (NADP+): ACLA_025770, ACLA_039770, ACLA_043600, ACLA_065540.
Acetaldehyde <=> Acetate. Acetaldehyde + NAD+ + H2O <=> Acetate + NADH + H+ (R00710, EC 1.2.1.3). Catalysed by aldehyde dehydrogenase (NAD+): ACLA_043350, ACLA_047970, ACLA_066620, ACLA_085090, ACLA_094130.
Ethanol <=> Acetaldehyde. Ethanol + NAD+ <=> Acetaldehyde + NADH + H+ (R00754, EC 1.1.1.1). Catalysed by S-(hydroxymethyl)glutathione dehydrogenase / alcohol dehydrogenase: ACLA_094350; alcohol dehydrogenase, propanol-preferring: ACLA_006080, ACLA_009560, ACLA_066630, ACLA_069940.
(R)-S-Lactoylglutathione => (R)-Lactate. (R)-S-Lactoylglutathione + H2O <=> Glutathione + (R)-Lactate (R01736, EC 3.1.2.6). Catalysed by hydroxyacylglutathione hydrolase: ACLA_015860.
Methylglyoxal => (R)-Lactate. (R)-Lactate <=> Methylglyoxal + H2O (R09796, EC 4.2.1.130). Catalysed by D-lactate dehydratase: ACLA_067030.
(R)-S-Lactoylglutathione <=> Methylglyoxal. (R)-S-Lactoylglutathione <=> Glutathione + Methylglyoxal (R02530, EC 4.4.1.5). Catalysed by lactoylglutathione lyase: ACLA_074060, ACLA_082860.

Name of this pathway: Pyruvate metabolism - Aspergillus clavatus
KEGG pathway act00620
Class: Metabolism > Carbohydrate metabolism

## Modules complete in this genome
Pyruvate oxidation, pyruvate => acetyl-CoA (M00307)
